Organism: Panurus biarmicus. Proteins placed by automatic annotation (unreviewed entries).

Other members. Genes: Phka2 (PANBIA_R07543, A0A7K6MK91), Phkb (PANBIA_R12145, A0A7K6MTX3)

Pathway: glycogen metabolism (glycan biosynthesis) in Panurus biarmicus.
